Organism: Mucor ambiguus. Proteins placed by automatic annotation (unreviewed entries).

Sub-pathway: (R)-pantoate from 3-methyl-2-oxobutanoate
Step 1 of 2: 3-methyl-2-oxobutanoate hydroxymethyltransferase (EC 2.1.2.11). Genes: MAM1_0346d09892 (A0A0C9N6X3)
  (6R)-5,10-methylene-5,6,7,8-tetrahydrofolate + 3-methyl-2-oxobutanoate + H2O = 2-dehydropantoate + (6S)-5,6,7,8-tetrahydrofolate [RHEA:11824]

Sub-pathway: (R)-pantothenate from (R)-pantoate and beta-alanine
Step 1 of 1: pantoate--beta-alanine ligase (AMP-forming) (EC 6.3.2.1). Genes: MAM1_0152c06691 (A0A0C9MYA2)
  (R)-pantoate + beta-alanine + ATP = (R)-pantothenate + AMP + diphosphate + H(+) [RHEA:10912]

Pathway: (R)-pantothenate biosynthesis (cofactor biosynthesis) in Mucor ambiguus.
